Organism: Flavobacterium cheongpyeongense. Proteins placed by automatic annotation (unreviewed entries).

Member: N-acetylmuramic acid 6-phosphate etherase (EC 4.2.1.126). Genes: murQ (DMB65_10775, A0A2V4BPC3)
  N-acetyl-D-muramate 6-phosphate + H2O = N-acetyl-D-glucosamine 6-phosphate + (R)-lactate [RHEA:26410]

Pathway: N-acetylmuramate degradation (amino-sugar metabolism) in Flavobacterium cheongpyeongense.
